# RNA biosynthesis > RNA polymerase II-dependent transcription > transcription initiation > TFIIh basal transcription factor complex > CAK kinase module

Organism: Trochodendron aralioides
Source: MapMan bin assignment (PLAZA 5.0)

RNA biosynthesis > RNA polymerase II-dependent transcription > transcription initiation > TFIIh basal transcription factor complex > CAK kinase module > cyclin component (1):
- TAR633G2288

RNA biosynthesis > RNA polymerase II-dependent transcription > transcription initiation > TFIIh basal transcription factor complex > CAK kinase module > cyclin-dependent kinase component (2):
TAR371G0684, TAR629G0907

RNA biosynthesis > RNA polymerase II-dependent transcription > transcription initiation > TFIIh basal transcription factor complex > CAK kinase module > scaffolding component TFB3 (1):
TAR625G0504

Identifier: 15.3.3.5.2
Parent bin: RNA biosynthesis > RNA polymerase II-dependent transcription > transcription initiation > TFIIh basal transcription factor complex
Child terms with annotated genes: RNA biosynthesis > RNA polymerase II-dependent transcription > transcription initiation > TFIIh basal transcription factor complex > CAK kinase module > cyclin component (1); RNA biosynthesis > RNA polymerase II-dependent transcription > transcription initiation > TFIIh basal transcription factor complex > CAK kinase module > cyclin-dependent kinase component (2); RNA biosynthesis > RNA polymerase II-dependent transcription > transcription initiation > TFIIh basal transcription factor complex > CAK kinase module > scaffolding component TFB3 (1)
